Fatty acid beta-oxidation in Fulmarus glacialis

Class: Lipid metabolism. Proteins placed by automatic annotation (unreviewed entries).

Member: carnitine O-palmitoyltransferase (EC 2.3.1.21). Genes: N327_01573 (A0A093IV30)
  (R)-carnitine + hexadecanoyl-CoA = O-hexadecanoyl-(R)-carnitine + CoA [RHEA:12661]
Member: carnitine O-octanoyltransferase (EC 2.3.1.137). Genes: N327_01843 (A0A093IF34)
  octanoyl-CoA + (R)-carnitine = O-octanoyl-(R)-carnitine + CoA [RHEA:17177]
  4,8-dimethylnonanoyl-CoA + (R)-carnitine = O-4,8-dimethylnonanoyl-(R)-carnitine + CoA [RHEA:44860]
Member. Genes: N327_06596 (A0A093IY76)
  (3S)-hydroxyhexadecanoyl-CoA + NAD(+) = 3-oxohexadecanoyl-CoA + NADH + H(+) [RHEA:31159]
  (3S)-hydroxydecanoyl-CoA + NAD(+) = 3-oxodecanoyl-CoA + NADH + H(+) [RHEA:31187]
  (3S)-hydroxyhexadecanoyl-CoA = (2E)-hexadecenoyl-CoA + H2O [RHEA:31163]
